MapMan bin: RNA biosynthesis > RNA polymerase II-dependent transcription > transcription co-activation > MEDIATOR complex
Species: Zostera marina
Database: MapMan bin assignment (PLAZA 5.0)
Identifier: 15.3.4.4
Parent bin: RNA biosynthesis > RNA polymerase II-dependent transcription > transcription co-activation
Child terms with annotated genes: RNA biosynthesis > RNA polymerase II-dependent transcription > transcription co-activation > MEDIATOR complex > head module (18); RNA biosynthesis > RNA polymerase II-dependent transcription > transcription co-activation > MEDIATOR complex > middle module (10); RNA biosynthesis > RNA polymerase II-dependent transcription > transcription co-activation > MEDIATOR complex > tail module (15); RNA biosynthesis > RNA polymerase II-dependent transcription > transcription co-activation > MEDIATOR complex > regulatory kinase module (5); RNA biosynthesis > RNA polymerase II-dependent transcription > transcription co-activation > MEDIATOR complex > other components (3)

RNA biosynthesis > RNA polymerase II-dependent transcription > transcription co-activation > MEDIATOR complex > head module (18):
Zosma01g05940 Zosma02g06470 Zosma03g14570 Zosma03g19600 Zosma04g06730 Zosma04g25140 Zosma04g25350 Zosma05g10990 Zosma06g10670 Zosma06g10750 Zosma06g13250 Zosma06g19260 Zosma15g00050 Zosma15g00060 Zosma748g00050 Zosma748g00060 Zosma925g00060 Zosma925g00070

RNA biosynthesis > RNA polymerase II-dependent transcription > transcription co-activation > MEDIATOR complex > middle module (10):
Zosma01g16570, Zosma02g03720, Zosma02g15140, Zosma02g15160, Zosma02g18820, Zosma02g25770, Zosma04g04100, Zosma05g06250, Zosma05g06490, Zosma05g12340

RNA biosynthesis > RNA polymerase II-dependent transcription > transcription co-activation > MEDIATOR complex > tail module (15):
Zosma03g30390, Zosma03g16950, Zosma05g15940, Zosma02g12240, Zosma05g33570, Zosma06g09700, Zosma04g09620, Zosma05g24410, Zosma02g10900, Zosma04g22200, Zosma01g32360, Zosma133g00030, Zosma05g24110, Zosma273g00030, Zosma06g09340

RNA biosynthesis > RNA polymerase II-dependent transcription > transcription co-activation > MEDIATOR complex > regulatory kinase module (5):
Zosma01g00770, Zosma03g26800, Zosma03g27160, Zosma05g02120, Zosma05g26490

RNA biosynthesis > RNA polymerase II-dependent transcription > transcription co-activation > MEDIATOR complex > other components (3):
Zosma05g22360, Zosma04g19140, Zosma01g32020
